Organism: Brachypodium distachyon
Source: MapMan bin assignment (PLAZA 5.0)

Channel (2):
- LOC100834839 (protein TOC75, chloroplastic)
- Bradi4g25730

Receptor GTPase (4):
LOC100845267 LOC100824061 LOC100838845 LOC100845797

Receptor GTPase (1):
- LOC100826381 (translocase of chloroplast 34, chloroplastic)

Preprotein receptor (1):
LOC100846161

Regulatory kinase (1):
- LOC100828572 (E3 ubiquitin-protein ligase KEG)

MapMan bin: Protein translocation > chloroplast > outer envelope TOC translocation system
Identifier: 23.1.2
Parent bin: Protein translocation > chloroplast
Child terms with annotated genes: Protein translocation > chloroplast > outer envelope TOC translocation system > translocation channel (Toc75-III) (2); Protein translocation > chloroplast > outer envelope TOC translocation system > receptor GTPase (Toc90/120/132/159) (4); Protein translocation > chloroplast > outer envelope TOC translocation system > receptor GTPase (Toc33/Toc34) (1); Protein translocation > chloroplast > outer envelope TOC translocation system > preprotein receptor (Toc64-III) (1); Protein translocation > chloroplast > outer envelope TOC translocation system > regulatory kinase (KOG1) (1)
